AGORA2 Eubacterium limosum ERR2221373: Cholesterol metabolism
Organism: Eubacterium limosum ERR2221373
3 reactions and 2 genes.

reaction | equation | compartment | EC | gene rule | PMID
Dimethylallyltranstransferase | Dimethylallyl diphosphate + Isopentenyl diphosphate -> Geranyl diphosphate + Diphosphate | cytosol | 2.5.1.1 | ERR2221373.contigs.RAST.CDS.1268 and unknown genes | -
Geranyltranstransferase | Geranyl diphosphate + Isopentenyl diphosphate -> Farnesyl diphosphate + Diphosphate | cytosol | 2.5.1.10 | ERR2221373.contigs.RAST.CDS.1268 and unknown genes | -
Farnesyltranstransferase (Trans, Trans, Cis-Geranylgeranyl Diphosphate-Generating) | Farnesyl diphosphate + Isopentenyl diphosphate -> Diphosphate + trans,trans,cis-Geranylgeranyl diphosphate | cytosol | 2.5.1.- | ERR2221373.contigs.RAST.CDS.1434 | -